Organism: Homo sapiens
Evidence: text mining, prediction, high-throughput screens or automatic expansion of pathway diagrams; not curated as such by hand

Text-mined or predicted regulation:
1. KMT2A (Histone-lysine N-methyltransferase 2A) induces transcription of [this gene product] [ExTRI; PMID 23284727]
2. LEF1 (Lymphoid enhancer-binding factor 1) induces transcription of [this gene product] [TFactS, DoRothEA confidence D; PMID 15979100]
3. Transcription factors without a cited paper, each regulates transcription of [this gene product]: ARID2 [ARACNe-GTEx, ReMap, DoRothEA confidence C]; CEBPA [JASPAR, PAZAR, DoRothEA confidence C]; CEBPG, CXXC4, HBP1, IRF9, KLF3, MAX, SOX13, TGIF2, ZNF197, ZNF639, ZNF740 [ReMap, DoRothEA confidence D]; CTCF [ARACNe-GTEx, PAZAR, DoRothEA confidence D]; E2F1, E2F4, ESR1, ETS1, FOS, FOXP1, GATA2, GATA3, HNF4A, MITF, PRDM14, RUNX1, SOX2, STAT1, TFAP2C [PAZAR, DoRothEA confidence D]; EGR1 [ENCODE-proximal, PAZAR, DoRothEA confidence D]; FOXA1 [HOCOMOCO, PAZAR, DoRothEA confidence C]; MYC [ENCODE-proximal]

Target: MLLT10
Identifier: P55197
Protein name: Protein AF-10